A KEGG organism pathway
Organism: Canis lupus familiaris (dog) (Eukaryotes > Animals > Mammals > Carnivora)
The steps and any description are KEGG's general ones. This genome's genes are matched to them by orthology.

[Interactions and regulation (reference wiring, genes placed by orthology)]
  The complex of WASF1 + ABI2 + BRK1 + NCKAP1/NCKAP1L + CYFIP1/CYFIP2 activates ARPC5 group (ARPC5, ARPC5L, ARPC4, ARPC3, ARPC1B, ARPC1A, ACTR3, ACTR3B, ACTR2, ARPC2).
  ARPC5 group activates ACTB/ACTG1.
  WNT16 group (WNT16, WNT4, WNT1, WNT2B, WNT2, WNT3A, WNT3, WNT5A, WNT5B, WNT6, WNT7B, WNT7A, WNT8A, WNT8B, WNT10B, WNT10A, WNT11, WNT9A, WNT9B) activates the complex of LRP5/LRP6 + FZD10 group (FZD10, FZD9, FZD2, FZD8, FZD3, FZD1, FZD7, FZD4, FZD6, 119863906 [FZD5_8]).
  The complex of LRP5/LRP6 + FZD10 group activates DVL1/DVL3/DVL2.
  DVL1/DVL3/DVL2 inhibits the complex of GSK3B + AXIN1/AXIN2 + APC/APC2.
  CDH2 group (CDH2, CDH3, CDH4, CDH5, CDH6, CDH8, CDH9, CDH10, CDH11, CDH12, CDH13, CDH15, CDH16, CDH17, CDH18, CDH20, CDH19, CDH26, CDH23, CDH24, CDH22, CDH1, 489647 [CDH1]) dissociates from CTNND1/CTNND2 and CTNNB1.
  CTNND1/CTNND2 activates VAV3/VAV1/VAV2.
  CTNND1/CTNND2 inhibits RHOA.
  VAV3/VAV1/VAV2 activates CDC42/119866928 [CDC42] and RAC1/RAC2/RAC3.
  RHOA activates ROCK1/ROCK2.
  ROCK1/ROCK2 indirectly activates CHUK/IKBKB.
  CHUK/IKBKB phosphorylates NFKBIA.
  NFKBIA dissociates from the complex of NFKB1 + RELA.
  CTNNB1 indirectly activates CTNNB1.
  CTNNB1 dissociates from CTNNA1/CTNNA2/CTNNA3.
  CTNNB1 activates the complex of LEF1 group (LEF1, TCF7, TCF7L2, TCF7L1) + EP300/CREBBP.
  CTNNA1/CTNNA2/CTNNA3 inhibits CHUK/IKBKB.
  GSK3B inhibits CTNNB1 by phosphorylation.
  The complex of PCDHAC1 group (PCDHAC1, PCDHA13, 111089960 [PCDHA], 111091918 [PCDHA], 111091928 [PCDHA], 111094198 [PCDHA], 119863934 [PCDHA], 119870009 [PCDHA], 119870011 [PCDHA], 119870012 [PCDHA], 119870013 [PCDHA], 119870014 [PCDHA], 119870194 [PCDHA]) + PCDHB1 group (PCDHB1, 100855970 [PCDHB], 106557817 [PCDHB], 106557821 [PCDHB], 487172 [PCDHB], 487173 [PCDHB], 487174 [PCDHB], 487175 [PCDHB], 487176 [PCDHB], 487177 [PCDHB], 487178 [PCDHB]) + 100685940 [PCDHGA]/478038 [PCDHGA] inhibits PTK2B and PTK2.
  PTK2B inhibits RAC1/RAC2/RAC3.
  PTK2B inhibits GSK3B by phosphorylation.
  RAC1/RAC2/RAC3 activates WASF1.
  100685940 [PCDHGA]/478038 [PCDHGA] inhibits CTNNB1.
  AXIN1/AXIN2 activates the complex of GSK3B + APC/APC2 + CSNK1A1.
  PPP1R1B inhibits PPP1CC/PPP1CB/PPP1CA.
  CDH2 group binds CTNNB1, JUP and CTNND1/CTNND2.
  CDH2 group activates EGFR/ERBB2, FGFR1, MET, FLT4/KDR, IGF1R and PDGFRA/PDGFRB.
  CTNND1/CTNND2 activates ARHGAP35.
  ARHGAP35 inhibits RHOA.
  JUP binds CTNNA1/CTNNA2/CTNNA3.
  CTNNA1/CTNNA2/CTNNA3 binds WTIP/LIMD1/AJUBA, ACTB/ACTG1 and FMN1 group (FMN1, AFDN, LIMA1, TJP1, VCL, ACTN2, ACTN1, ACTN3, ACTN4).
  CTNNA1/CTNNA2/CTNNA3 activates the complex of WWC1 + NF2.
  WTIP/LIMD1/AJUBA indirectly activates the complex of TEAD3 group (TEAD3, TEAD2, TEAD1, TEAD4) + YAP1/WWTR1.
  WTIP/LIMD1/AJUBA inhibits the complex of LATS1/LATS2 + MOB1B/MOB1A.
  The complex of LATS1/LATS2 + MOB1B/MOB1A inhibits the complex of TEAD3 group + YAP1/WWTR1 by phosphorylation.
  FMN1 group binds ACTB/ACTG1.
  CTNNB1 binds CTNNA1/CTNNA2/CTNNA3.
  WWC1 activates the complex of LATS1/LATS2 + MOB1B/MOB1A.
  NF2 activates the complex of SAV1 + STK3.
  The complex of SAV1 + STK3 activates LATS1/LATS2 by phosphorylation.
  PCDH20 group (PCDH20, PCDH1, PCDH9, PCDH7, 608881 [PCDHD1]) inhibits PPP1CC/PPP1CB/PPP1CA and CTNNB1.
  PCDH18 group (PCDH18, PCDH17, PCDH10, PCDH8, PCDH12, 100855527 [PCDH12_17_18]) indirectly activates the complex of GSK3B + APC/APC2 + CSNK1A1.
  PCDH18 group activates TAOK3/TAOK1/TAOK2.
  PCDH18 group binds CDH2/CDH11.
  TAOK3/TAOK1/TAOK2 activates MAP2K3 by phosphorylation.
  MAP2K3 activates MAPK14 group (MAPK14, MAPK11, MAPK12, MAPK13) by phosphorylation.
  MAPK14 group activates the complex of CDH2 + PCDH18 group + TAOK3/TAOK1/TAOK2.
  EGFR/ERBB2 indirectly activates RRAS2 group (RRAS2, MRAS, HRAS, KRAS, NRAS, RRAS).
  RRAS2 group activates RAF1.
  RAF1 activates MAP2K1/MAP2K2 by phosphorylation.
  MAP2K1/MAP2K2 activates MAPK3/MAPK1 by phosphorylation.
  PCDH18 group binds CDH2 and the complex of WASF1 + ABI2 + BRK1 + NCKAP1/NCKAP1L + CYFIP1/CYFIP2.
  The complex of WASF1 + ABI2 + BRK1 + NCKAP1/NCKAP1L + CYFIP1/CYFIP2 activates ARPC5 group.
  ACTB/ACTG1 indirectly activates CDH2 and GABRR3 group (GABRR3, GABRR1, GABRR2, GABRA2, GABRA4, GABRA5, GABRA1, GABRA6, GABRA3, GABRB1, GABRB2, GABRB3, GABRD, GABRE, GABRG1, GABRG3, GABRG2, GABRP, GABRQ).
  PCDH18 group binds GABRR3 group.
  DSG1 binds ERBIN.
  ERBIN inhibits SHOC2.
  SHOC2 activates RRAS2 group.
  DSG3 binds PKP1.
  PKP1 inhibits the complex of YWHAZ group (YWHAZ, YWHAB, YWHAQ, YWHAE, YWHAH, YWHAG, 100855903 [YWHAB_Q_Z], 479459 [YWHAB_Q_Z], 609669 [YWHAB_Q_Z], 608573 [YWHAE]) + YAP1/WWTR1.
  PKP2 indirectly activates YAP1/WWTR1.
  PCDH15 binds CDH23.
  CDH23 binds USH1C/USH1G.
  USH1C/USH1G binds MYO1H group (MYO1H, MYO1C, MYO1E, MYO1B, MYO1F, MYO1D, MYO1A, MYO1G, MYO7A).
  CDH23 binds PCDH15.
  PCDH15 binds the complex of LHFPL5 group (LHFPL5, LHFPL3, LHFPL4, LHFPL6, LHFPL1, LHFPL2) + TMIE + TMC2 group (TMC2, TMC6, TMC8, TMC1, TMC4, TMC3, TMC5, TMC7) + CIB2.
  WNT16 group activates the complex of LRP5/LRP6 + FZD10 group.
  The complex of LRP5/LRP6 + FZD10 group indirectly activates CTNNB1.
  CTNNB1 activates the complex of LEF1 group + EP300/CREBBP.
  The complex of DSG4 group (DSG4, DSG1, DSG2, DSG3) + DSC1/DSC2/DSC3 binds the complex of PKP3/PKP1/PKP2 + DSP + JUP.
  The complex of DSG4 group + DSC1/DSC2/DSC3 indirectly activates GJA1 and SCN3B group (SCN3B, SCN1B, SCN2B, SCN4B, SCN5A).
  The complex of PKP3/PKP1/PKP2 + DSP + JUP binds KRT12 group (KRT12, KRT14, KRT15, KRT19, KRT25, KRT18, KRT42, KRT17, KRT16, KRT9, KRT13, KRT36, KRT32, KRT38, KRT37, KRT31, KRT34, KRT33A, KRT39, KRT23, KRT10, KRT27, KRT26, KRT24, KRT35, KRT41, KRT33B, KRT40, KRT20, KRT28, KRT4, KRT77, KRT3, KRT75, KRT5, KRT6A, KRT2, KRT1, KRT7, KRT8, KRT78, KRT79, KRT76, KRT127, KRT72, KRT74, KRT71, KRT124, KRT82, KRT84, KRT85, KRT89, KRT83, KRT86, KRT81, KRT80, KRT73, DES, VIM, 100683250 [KRT2], 485387 [KRT2], 486523 [KRT2], 607206 [VIM]).
  JUP inhibits CTNNB1.
  DCHS1/DCHS2 binds FAT4.
  FAT4 binds AMOTL1/AMOTL2, the complex of MPDZ + PALS1 and ATN1/RERE.
  CELSR3/CELSR2/CELSR1 binds the complex of CELSR3/CELSR2/CELSR1 + VANGL1/VANGL2.
  FAT1/FAT3/FAT2 binds ATN1/RERE, ABI2 group (ABI2, NCKAP1, NCKAP1L, CYFIP1, CYFIP2, BRK1, WASF1) and EVL/ENAH/VASP.
  VANGL1/VANGL2 activates PRICKLE1 group (PRICKLE1, PRICKLE4, PRICKLE2, PRICKLE3).
  WNT5A/WNT5B/WNT11 activates the complex of CELSR3/CELSR2/CELSR1 + FZD10 group.
  The complex of CELSR3/CELSR2/CELSR1 + FZD10 group activates the complex of DVL1/DVL3/DVL2 + ANKRD6.
  The complex of DVL1/DVL3/DVL2 + ANKRD6 activates DAAM2/DAAM1.
  The complex of DVL1/DVL3/DVL2 + ANKRD6 indirectly activates RAC1/RAC2/RAC3.
  DAAM2/DAAM1 dissociates from RHOA.
  RHOA indirectly activates MAPK9/MAPK8/MAPK10.
  RAC1/RAC2/RAC3 indirectly activates MAPK9/MAPK8/MAPK10.

[Genes]
  WNT2B (483220): protein Wnt-2b [K00182]
  WNT2 (612141): protein Wnt-2 [K00182]
  WNT3A (482208): protein Wnt-3a [K00312]
  WNT3 (609107): proto-oncogene Wnt-3 [K00312]
  WNT4 (612367): protein Wnt-4 isoform X1 [K00408]
  WNT5A (484721): protein Wnt-5a precursor [K00444]
  WNT5B (486756): protein Wnt-5b [K00444]
  WNT6 (488527): protein Wnt-6 [K00445]
  WNT7B (481206): protein Wnt-7b isoform X4 [K00572]
  WNT7A (607180): protein Wnt-7a [K00572]
  WNT8A (100855884): protein Wnt-8a isoform X2 [K00714]
  WNT8B (486841): protein Wnt-8b [K00714]
  WNT9A (482209): protein Wnt-9a isoform X1 [K01064]
  WNT9B (490919): protein Wnt-9b [K01064]
  WNT10B (486561): protein Wnt-10b [K01357]
  WNT10A (488528): protein Wnt-10a [K01357]
  WNT11 (485183): protein Wnt-11 [K01384]
  WNT16 (612328): protein Wnt-16 isoform X3 [K01558]
  APC (479139): adenomatous polyposis coli protein isoform X1 [K02085]
  APC2 (485084): adenomatous polyposis coli protein 2 isoform X3 [K02085]
  CTNNB1 (477032): catenin beta-1 [K02105]
  AXIN1 (490099): axin-1 isoform X1 [K02157]
  FZD2 (490937): frizzled-2 [K02235]
  FZD3 (486093): frizzled-3 isoform X1 [K02329]
  DVL1 (100855811): segment polarity protein dishevelled homolog DVL-1 isoform X2 [K02353]
  DVL3 (478650): segment polarity protein dishevelled homolog DVL-3 isoform X1 [K02353]
  DVL2 (489464): segment polarity protein dishevelled homolog DVL-2 isoform X4 [K02353]
  FZD4 (485149): frizzled-4 [K02354]
  119863906: LOW QUALITY PROTEIN: frizzled-5 [K02375]
  FZD8 (487073): frizzled-8 [K02375]
  FZD6 (403610): frizzled-6 precursor [K02376]
  FZD1 (482294): frizzled-1 [K02432]
  FZD7 (488478): frizzled-7 [K02432]
  NFKB1 (442859): nuclear factor NF-kappa-B p105 subunit [K02580]
  TCF7 (481506): LOW QUALITY PROTEIN: transcription factor 7 [K02620]
  HRAS (403735): GTPase HRas isoform 1 [K02833]
  FZD10 (486232): frizzled-10 [K02842]
  FZD9 (489809): frizzled-9 [K02842]
  LRP5 (100306933): low-density lipoprotein receptor-related protein 5 isoform X1 [K03068]
  LRP6 (477692): low-density lipoprotein receptor-related protein 6 [K03068]
  GSK3B (478575): glycogen synthase kinase-3 beta isoform X13 [K03083; EC 2.7.11.26]
  WNT1 (486560): proto-oncogene Wnt-1 [K03209]
  EGFR (404306): epidermal growth factor receptor isoform X1 [K04361; EC 2.7.10.1]
  FGFR1 (100856477): fibroblast growth factor receptor 1 isoform X1 [K04362; EC 2.7.10.1]
  PDGFRA (442860): platelet-derived growth factor receptor alpha [K04363; EC 2.7.10.1]
  RAF1 (484648): RAF proto-oncogene serine/threonine-protein kinase isoform X1 [K04366; EC 2.7.11.1]
  MAP2K1 (478347): dual specificity mitogen-activated protein kinase kinase 1 [K04368; EC 2.7.12.2]
  MAP2K2 (611939): dual specificity mitogen-activated protein kinase kinase 2 [K04369; EC 2.7.12.2]
  MAPK3 (100855877): mitogen-activated protein kinase 3 [K04371; EC 2.7.11.24]
  MAPK1 (477575): mitogen-activated protein kinase 1 [K04371; EC 2.7.11.24]
  MAPK3 (479790): mitogen-activated protein kinase 3 [K04371; EC 2.7.11.24]
  AXIN2 (490903): axin-2 isoform X1 [K04385]
  RAC1 (403955): ras-related C3 botulinum toxin substrate 1 precursor [K04392]
  CDC42 (119863888): cell division control protein 42 homolog isoform X1 [K04393]
  119866928: cell division control protein 42 homolog [K04393]
  CDC42 (403934): cell division cycle 42 (GTP binding protein, 25kDa) [K04393]
  STK3 (475045): serine/threonine-protein kinase 3 isoform X2 [K04412]
  TAOK3 (477502): serine/threonine-protein kinase TAO3 isoform X1 [K04429; EC 2.7.11.1]
  TAOK1 (480632): serine/threonine-protein kinase TAO1 isoform X1 [K04429; EC 2.7.11.1]
  TAOK2 (489943): serine/threonine-protein kinase TAO2 isoform X2 [K04429; EC 2.7.11.1]
  MAP2K3 (489547): dual specificity mitogen-activated protein kinase kinase 3 [K04432; EC 2.7.12.2]
  MAPK9 (474652): mitogen-activated protein kinase 9 isoform X4 [K04440; EC 2.7.11.24]
  MAPK8 (477746): mitogen-activated protein kinase 8 isoform X1 [K04440; EC 2.7.11.24]
  MAPK10 (478464): mitogen-activated protein kinase 10 isoform X1 [K04440; EC 2.7.11.24]
  MAPK14 (403856): mitogen-activated protein kinase 14 [K04441; EC 2.7.11.24]
  MAPK11 (607019): mitogen-activated protein kinase 11 isoform X2 [K04441; EC 2.7.11.24]
  MAPK12 (607023): mitogen-activated protein kinase 12 isoform X1 [K04441; EC 2.7.11.24]
  MAPK13 (612821): mitogen-activated protein kinase 13 [K04441; EC 2.7.11.24]
  CHUK (477796): inhibitor of nuclear factor kappa-B kinase subunit alpha isoform X3 [K04467; EC 2.7.11.10]
  TCF7L1 (612070): transcription factor 7-like 1 isoform X1 [K04490]
  TCF7L2 (486894): transcription factor 7-like 2 isoform X22 [K04491]
  LEF1 (478507): lymphoid enhancer-binding factor 1 isoform X1 [K04492]
  EP300 (100684945): histone acetyltransferase p300 isoform X1 [K04498; EC 2.3.1.48]
  CREBBP (479866): CREB-binding protein isoform X8 [K04498; EC 2.3.1.48]
  PSEN1 (403408): presenilin-1 isoform 1 [K04505; EC 3.4.23.-]
  VANGL1 (483133): vang-like protein 1 [K04510]
  VANGL2 (610037): vang-like protein 2 [K04510]
  PRICKLE1 (100856007): prickle-like protein 1 [K04511]
  PRICKLE4 (481795): prickle-like protein 4 isoform X1 [K04511]
  PRICKLE2 (484699): prickle-like protein 2 isoform X11 [K04511]
  PRICKLE3 (491874): prickle planar cell polarity protein 3 isoform X2 [K04511]
  DAAM2 (481783): disheveled-associated activator of morphogenesis 2 isoform X1 [K04512]
  DAAM1 (490714): disheveled-associated activator of morphogenesis 1 isoform X1 [K04512]
  RHOA (403954): transforming protein RhoA [K04513]
  ROCK1 (480181): rho-associated protein kinase 1 isoform X1 [K04514; EC 2.7.11.39]
  ROCK2 (482970): rho-associated protein kinase 2 isoform X1 [K04514, K17388; EC 2.7.11.39, 2.7.11.39]
  PSEN2 (490382): presenilin-2 [K04522; EC 3.4.23.-]
  CELSR1 (481203): cadherin EGF LAG seven-pass G-type receptor 1 isoform X5 [K04600]
  CELSR2 (479916): cadherin EGF LAG seven-pass G-type receptor 2 isoform X2 [K04601]
  CELSR3 (476635): cadherin EGF LAG seven-pass G-type receptor 3 isoform X8 [K04602]
  NFKBIA (480291): NF-kappa-B inhibitor alpha [K04734]
  RELA (483729): transcription factor p65 isoform X2 [K04735]
  SCN5A (403497): sodium channel protein type 5 subunit alpha [K04838]
  SCN1B (484584): sodium channel subunit beta-1 precursor [K04845]
  SCN2B (403485): sodium channel subunit beta-2 precursor [K04846]
  SCN3B (610239): sodium channel subunit beta-3 isoform X1 [K04847]
  SCN4B (100688178): sodium channel subunit beta-4 [K04848]
  ERBB2 (403883): receptor tyrosine-protein kinase erbB-2 precursor [K05083; EC 2.7.10.1]
  IGF1R (442951): insulin-like growth factor 1 receptor isoform X1 [K05087; EC 2.7.10.1]
  PDGFRB (442985): platelet-derived growth factor receptor beta precursor [K05089; EC 2.7.10.1]
  FLT4 (481464): vascular endothelial growth factor receptor 3 isoform X2 [K05097; EC 2.7.10.1]
  KDR (482154): vascular endothelial growth factor receptor 2 precursor [K05098; EC 2.7.10.1]
  MET (403438): hepatocyte growth factor receptor precursor [K05099; EC 2.7.10.1]
  RYK (477074): tyrosine-protein kinase RYK isoform X3 [K05128; EC 2.7.10.1]
  GABRA2 (482131): gamma-aminobutyric acid receptor subunit alpha-2 isoform X1 [K05175]
  GABRA4 (482132): gamma-aminobutyric acid receptor subunit alpha-4 isoform X1 [K05175]
  GABRA5 (488688): gamma-aminobutyric acid receptor subunit alpha-5 isoform X1 [K05175]
  GABRA1 (489143): gamma-aminobutyric acid receptor subunit alpha-1 [K05175]
  GABRA6 (489145): gamma-aminobutyric acid receptor subunit alpha-6 [K05175]
  GABRA3 (492223): gamma-aminobutyric acid receptor subunit alpha-3 isoform X5 [K05175]
  GABRB1 (100687745): gamma-aminobutyric acid receptor subunit beta-1 isoform X3 [K05181]
  GABRB2 (489146): gamma-aminobutyric acid receptor subunit beta-2 isoform X8 [K05181]
  GABRB3 (606913): gamma-aminobutyric acid receptor subunit beta-3 isoform X6 [K05181]
  GABRD (489609): gamma-aminobutyric acid receptor subunit delta isoform X1 [K05184]
  GABRE (492220): gamma-aminobutyric acid receptor subunit epsilon [K05185]
  GABRG1 (100856619): gamma-aminobutyric acid receptor subunit gamma-1 isoform X1 [K05186]
  GABRG3 (488685): gamma-aminobutyric acid receptor subunit gamma-3 isoform X3 [K05186]
  GABRG2 (489141): gamma-aminobutyric acid receptor subunit gamma-2 isoform X3 [K05186]
  GABRP (489124): gamma-aminobutyric acid receptor subunit pi isoform X1 [K05189]
  GABRR3 (100684421): LOW QUALITY PROTEIN: gamma-aminobutyric acid receptor subunit rho-3 isoform X4 [K05190]
  GABRR1 (481917): gamma-aminobutyric acid receptor subunit rho-1 isoform X1 [K05190]
  GABRR2 (481918): gamma-aminobutyric acid receptor subunit rho-2 isoform X2 [K05190]
  GABRQ (492225): gamma-aminobutyric acid receptor subunit theta [K05192]
  ATN1 (611607): atrophin-1 (dentatorubral-pallidoluysian atrophy protein) [K05626]
  RERE (479596): arginine-glutamic acid dipeptide repeats protein isoform X3 [K05628]
  CDH1 (442858): cadherin-1 precursor [K05689]
  489647: cadherin-1-like [K05689]
  CTNND1 (483489): catenin delta-1 isoform X1 [K05690]
  CTNNA1 (474698): catenin alpha-1 [K05691]
  CTNNA2 (483088): catenin alpha-2 isoform X1 [K05691]
  CTNNA3 (489008): catenin alpha-3 isoform X1 [K05691]
  ACTB (403580): actin, cytoplasmic 1 [K05692]
  ACTG1 (442937): actin, gamma 1 [K05692]
  ACTG1 (475923): actin, cytoplasmic 2 [K05692]
  ACTN2 (479191): actinin, alpha 2 [K05699]
  ACTN1 (480369): alpha-actinin-1 isoform X2 [K05699]
  ACTN3 (483707): actinin, alpha 3 [K05699]
  ACTN4 (484526): alpha-actinin-4 isoform X2 [K05699]
  VCL (479252): vinculin isoform X14 [K05700]
  TJP1 (403752): tight junction protein 1 (zona occludens 1) [K05701]
  AFDN (431695): afadin isoform X1 [K05702]
  PTK2 (475108): focal adhesion kinase 1 isoform X14 [K05725; EC 2.7.10.2]
  VAV3 (479921): guanine nucleotide exchange factor VAV3 isoform X1 [K05730]
  VAV1 (485016): proto-oncogene vav isoform X2 [K05730]
  VAV2 (608060): guanine nucleotide exchange factor VAV2 isoform X1 [K05730]
  ARHGAP35 (403543): rho GTPase-activating protein 35 [K05732]
  ENAH (490390): K05746 enabled [K05746]
  CYFIP1 (479001): cytoplasmic FMR1 interacting protein 1 [K05749]
  CYFIP2 (479317): cytoplasmic FMR1 interacting protein 2 [K05749]
  NCKAP1 (478828): NCK-associated protein 1 [K05750]
  NCKAP1L (486492): NCK-associated protein 1-like [K05750]
  ABI2 (488485): abl-interactor 2 [K05751]
  BRK1 (607701): K05752 chromosome 3 open reading frame 10 [K05752]
  WASF1 (475024): WAS protein family, member 1 [K05753]
  ARPC5 (480037): actin related protein 2/3 complex, subunit 5, 16kDa [K05754]
  ARPC5L (612856): actin related protein 2/3 complex, subunit 5-like [K05754]
  ARPC4 (106560075): actin-related protein 2/3 complex subunit 4 [K05755]
  ARPC4 (476540): actin related protein 2/3 complex, subunit 4, 20kDa [K05755]
  ARPC3 (100856747): actin-related protein 2/3 complex subunit 3 isoform X2 [K05756]
  ARPC1B (479744): actin related protein 2/3 complex, subunit 1B, 41kDa [K05757]
  ARPC1A (479745): actin related protein 2/3 complex, subunit 1A, 41kDa [K05757]
  ARPC2 (478907): actin related protein 2/3 complex, subunit 2, 34kDa [K05758]
  PTK2B (486102): protein-tyrosine kinase 2-beta isoform X1 [K05871; EC 2.7.10.2]
  PALS1 (490740): MAGUK p55 subfamily member 5 isoform X1 [K06091]
  MPDZ (474708): multiple PDZ domain protein [K06095]
  AMOTL1 (485122): angiomotin like [K06104]
  AMOTL2 (485669): angiomotin like [K06104]
  PSENEN (476479): presenilin enhancer 2 [K06170]
  NCSTN (488638): nicastrin [K06171]
  APH1A (100855839): gamma-secretase subunit APH-1 [K06172]
  APH1B (487589): gamma-secretase subunit APH-1 [K06172]
  PPP1CC (403557): serine/threonine-protein phosphatase PP1-gamma catalytic subunit [K06269; EC 3.1.3.16]
  PPP1CB (403558): serine/threonine-protein phosphatase PP1-beta catalytic subunit [K06269; EC 3.1.3.16]
  PPP1CA (403609): serine/threonine-protein phosphatase PP1-alpha catalytic subunit [K06269; EC 3.1.3.16]
  VASP (403936): vasodilator-stimulated phosphoprotein [K06274]
  CDH5 (489775): cadherin-5 [K06533]
  YWHAE (480645): 14-3-3 protein epsilon isoform X2 [K06630]
  608573: LOW QUALITY PROTEIN: 14-3-3 protein epsilon-like [K06630]
  MOB1B (482187): MOB kinase activator 1 [K06685]
  MOB1A (612924): MOB kinase activator 1 [K06685]
  ADAM10 (478321): disintegrin and metalloproteinase domain-containing protein 10 [K06704; EC 3.4.24.81]
  CDH2 (480169): cadherin-2 precursor [K06736]
  CDH3 (611010): cadherin-3 isoform X1 [K06796]
  CDH4 (100685099): cadherin-4 isoform X2 [K06797]
  CDH6 (479376): cadherin-6 [K06798]
  CDH8 (489777): cadherin-8 isoform X1 [K06800]
  CDH9 (489245): cadherin-9 [K06801]
  CDH10 (489248): cadherin-10 isoform X2 [K06802]
  CDH11 (479696): cadherin-11 isoform X3 [K06803]
  CDH12 (489253): cadherin-12 [K06804]
  CDH18 (489256): cadherin-18 isoform X6 [K06805]
  CDH19 (483948): cadherin-19 isoform X2 [K06806]
  CDH20 (483959): cadherin-20 precursor [K06807]
  CDH13 (489689): cadherin-13 isoform X2 [K06808]
  CDH15 (479613): cadherin-15 isoform X1 [K06809]
  CDH16 (489770): cadherin-16 isoform X3 [K06810]
  CDH17 (487050): cadherin-17 [K06811]
  CDH22 (485906): cadherin-22 [K06812]
  CDH23 (100684999): cadherin-23 isoform X2 [K06813]
  CDH24 (100855685): cadherin-24 isoform X1 [K06814]
  IKBKB (482839): inhibitor of nuclear factor kappa-B kinase subunit beta isoform X1 [K07209; EC 2.7.11.10]
  GJA1 (403418): gap junction alpha-1 protein [K07372]
  DSG1 (403401): desmoglein-1 precursor [K07596]
  DSG2 (490500): desmoglein-2 [K07597]
  DSG3 (403470): desmoglein-3 precursor [K07598]
  DSG4 (612592): desmoglein-4 [K07599]
  DSC1 (490501): desmocollin-1 precursor [K07600]
  DSC2 (403860): desmocollin-2 isoform X2 [K07601]
  DSC3 (100685374): desmocollin-3 isoform X1 [K07602]
  KRT12 (100034663): keratin, type I cytoskeletal 12 [K07604]
  KRT14 (100685323): keratin 14 [K07604]
  KRT15 (100685404): keratin, type I cytoskeletal 15 [K07604]
  KRT19 (100685481): keratin, type I cytoskeletal 19 [K07604]
  KRT25 (100686957): keratin, type I cytoskeletal 25 [K07604]
  KRT18 (477601): keratin, type I cytoskeletal 18 [K07604]
  KRT42 (490976): keratin, type I cytoskeletal 42 isoform X1 [K07604]
  KRT17 (490977): keratin, type I cytoskeletal 17 [K07604]
  KRT16 (490978): keratin, type I cytoskeletal 16 [K07604]
  KRT9 (490980): keratin, type I cytoskeletal 9 [K07604]
  KRT13 (490983): keratin, type I cytoskeletal 13 [K07604]
  KRT36 (490984): keratin, type I cuticular Ha6 [K07604]
  KRT32 (490985): keratin, type I cuticular Ha2 [K07604]
  KRT38 (490986): keratin, type I cuticular Ha8 [K07604]
  KRT37 (490987): keratin, type I cuticular Ha8 [K07604]
  KRT31 (490988): keratin, type I cuticular Ha1 [K07604]
  KRT34 (490989): keratin, type I cuticular Ha4 [K07604]
  KRT33A (490991): keratin, type I cuticular Ha3-I [K07604]
  KRT39 (491004): keratin, type I cytoskeletal 39 [K07604]
  KRT23 (491005): keratin, type I cytoskeletal 23 [K07604]
  KRT10 (491006): keratin, type I cytoskeletal 10 isoform X1 [K07604]
  KRT27 (491007): keratin, type I cytoskeletal 27 [K07604]
  KRT26 (491008): keratin, type I cytoskeletal 26 [K07604]
  KRT24 (491009): keratin, type I cytoskeletal 24 [K07604]
  KRT35 (607814): keratin, type I cuticular Ha5 [K07604]
  KRT41 (607848): keratin, type I cuticular Ha7 [K07604]
  KRT33B (607876): keratin 33B [K07604]
  KRT40 (608072): keratin, type I cytoskeletal 40 [K07604]
  KRT20 (608094): keratin, type I cytoskeletal 20 [K07604]
  KRT28 (608107): keratin, type I cytoskeletal 28 [K07604]
  KRT4 (100682832): keratin, type II cytoskeletal 4 [K07605]
  100683250: keratin, type II cytoskeletal 3-like [K07605]
  KRT77 (100683333): keratin, type II cytoskeletal 1b isoform X1 [K07605]
  KRT3 (100683401): keratin, type II cytoskeletal 3 [K07605]
  KRT75 (100683813): keratin, type II cytoskeletal 75 [K07605]
  KRT5 (100687760): keratin, type II cytoskeletal 5 [K07605]
  KRT6A (100687987): keratin, type II cytoskeletal 6A [K07605]
  KRT2 (444850): keratin, type II cytoskeletal 2 epidermal [K07605]
  KRT1 (444857): keratin, type II cytoskeletal 1 [K07605]
  KRT7 (477602): keratin, type II cytoskeletal 7 [K07605]
  485387: LOW QUALITY PROTEIN: keratin, type II cytoskeletal 8-like [K07605]
  KRT8 (486513): keratin, type II cytoskeletal 8 [K07605]
  KRT78 (486514): keratin, type II cytoskeletal 78 isoform X1 [K07605]
  KRT79 (486515): keratin, type II cytoskeletal 79 [K07605]
  KRT76 (486518): keratin, type II cytoskeletal 2 oral [K07605]
  KRT127 (486519): keratin, type II cytoskeletal 3 isoform X1 [K07605]
  KRT72 (486520): keratin, type II cytoskeletal 72 isoform X2 [K07605]
  KRT74 (486521): keratin, type II cytoskeletal 74 [K07605]
  KRT71 (486522): keratin, type II cytoskeletal 71 [K07605]
  486523: keratin, type II cytoskeletal 6A isoform X1 [K07605]
  KRT124 (486524): keratin, type II cytoskeletal 5 [K07605]
  KRT82 (486525): keratin, type II cuticular Hb2 [K07605]
  KRT84 (486526): keratin, type II cuticular Hb4 [K07605]
  KRT85 (486527): keratin, type II cuticular Hb5 [K07605]
  KRT89 (486528): keratin, type II cuticular Hb5 [K07605]
  KRT83 (486529): keratin, type II microfibrillar, component 7C [K07605]
  KRT86 (486530): keratin, type II cuticular Hb6 [K07605]
  KRT81 (486531): keratin, type II cuticular Hb1 [K07605]
  KRT80 (486534): keratin, type II cytoskeletal 80 isoform X2 [K07605]
  KRT73 (608027): keratin, type II cytoskeletal 73 [K07605]
  VIM (477991): vimentin [K07606]
  607206: LOW QUALITY PROTEIN: vimentin-like isoform X1 [K07606]
  DES (497091): desmin [K07610]
  KRAS (403871): GTPase KRas isoform X1 [K07827]
  NRAS (403872): GTPase NRas [K07828]
  RRAS (476413): ras-related protein R-Ras [K07829]
  RRAS2 (476865): ras-related protein R-Ras2 isoform X3 [K07830]
  MRAS (477082): ras-related protein M-Ras isoform X1 [K07831]
  RAC2 (481271): ras-related C3 botulinum toxin substrate 2 [K07860]
  RAC3 (106559217): ras-related C3 botulinum toxin substrate 3 isoform X1 [K07861]
  LATS1 (476241): serine/threonine-protein kinase LATS1 [K08791; EC 2.7.11.1]
  LATS2 (477343): serine/threonine-protein kinase LATS2 isoform X2 [K08791; EC 2.7.11.1]
  CSNK1A1 (479331): casein kinase I isoform X2 [K08957; EC 2.7.11.1]
  TEAD3 (100855973): transcriptional enhancer factor TEF-5 isoform X7 [K09448]
  TEAD2 (484381): transcriptional enhancer factor TEF-4 isoform X1 [K09448]
  TEAD1 (610713): transcriptional enhancer factor TEF-1 isoform X1 [K09448]
  TEAD4 (611826): transcriptional enhancer factor TEF-3 isoform X3 [K09448]
  JUP (480522): junction plakoglobin [K10056]
  MYO1H (100685393): unconventional myosin-Ih isoform X11 [K10356]
  MYO1C (100855443): unconventional myosin-Ic isoform X1 [K10356]
  MYO1E (478325): unconventional myosin-Ie [K10356]
  MYO1B (478846): unconventional myosin-Ib isoform X1 [K10356]
  MYO1F (485011): unconventional myosin-If [K10356]
  MYO1D (491153): unconventional myosin-Id isoform X1 [K10356]
  MYO1A (607315): unconventional myosin-Ia [K10356]
  MYO1G (608648): unconventional myosin-Ig [K10356]
  MYO7A (485174): unconventional myosin-VIIa isoform X5 [K10359]
  FMN1 (478248): formin-1 isoform X9 [K10367]
  DSP (488207): desmoplakin isoform X2 [K10381]
  PKP1 (607140): plakophilin-1 [K10387]
  PKP2 (486613): plakophilin 2 [K12642]
  ERBIN (100856182): erbb2-interacting protein [K12796]
  PPP1R1B (608394): protein phosphatase 1 regulatory subunit 1B isoform X2 [K15494]
  100855903: 14-3-3 protein zeta/delta-like isoform X3 [K16197]
  YWHAZ (475864): 14-3-3 protein zeta/delta [K16197]
  YWHAB (477237): 14-3-3 protein beta/alpha [K16197]
  479459: LOW QUALITY PROTEIN: 14-3-3 protein theta-like [K16197]
  YWHAQ (607060): 14-3-3 protein theta [K16197]
  609669: LOW QUALITY PROTEIN: 14-3-3 protein zeta/delta-like [K16197]
  YWHAH (100687866): 14-3-3 protein eta [K16198]
  YWHAG (489818): 14-3-3 protein gamma [K16198]
  PCDHAC1 (106557810): LOW QUALITY PROTEIN: protocadherin alpha-C1 [K16493]
  111089960: LOW QUALITY PROTEIN: protocadherin alpha-7 [K16493]
  111091918: LOW QUALITY PROTEIN: protocadherin alpha-4-like isoform X2 [K16493]
  111091928: LOW QUALITY PROTEIN: protocadherin alpha-1-like [K16493]
  111094198: protocadherin alpha-5-like isoform X4 [K16493]
  PCDHA13 (119863909): protocadherin alpha-13 isoform X9 [K16493]
  119863934: LOW QUALITY PROTEIN: protocadherin alpha-12-like [K16493]
  119870009: protocadherin alpha-4-like [K16493]
  119870011: protocadherin alpha-10-like [K16493]
  119870012: LOW QUALITY PROTEIN: protocadherin alpha-10-like [K16493]
  119870013: protocadherin alpha-11-like [K16493]
  119870014: protocadherin alpha-11-like [K16493]
  119870194: protocadherin alpha-3-like [K16493]
  100855970: protocadherin beta-4 [K16494]
  106557817: protocadherin beta-2-like isoform X3 [K16494]
  106557821: protocadherin beta-3 [K16494]
  PCDHB1 (487168): protocadherin beta-1 isoform X1 [K16494]
  487172: protocadherin beta-5 isoform X1 [K16494]
  487173: protocadherin beta-6 [K16494]
  487174: protocadherin beta-7 [K16494]
  487175: protocadherin beta-14 [K16494]
  487176: protocadherin beta-18 [K16494]
  487177: LOW QUALITY PROTEIN: protocadherin beta-15 [K16494]
  487178: protocadherin beta-15 isoform X1 [K16494]
  100685940: LOW QUALITY PROTEIN: protocadherin gamma-A6 [K16495]
  478038: protocadherin gamma-A8 isoform X7 [K16495]
  PCDH20 (100686939): protocadherin-20 [K16498]
  PCDH1 (100856703): protocadherin-1 isoform X1 [K16498]
  PCDH9 (476942): protocadherin-9 isoform X3 [K16498]
  PCDH7 (488843): protocadherin-7 isoform X5 [K16498]
  608881: protocadherin-11 X-linked [K16498]
  PCDH18 (100686323): protocadherin-18 [K16499]
  PCDH17 (100688591): protocadherin-17 isoform X11 [K16499]
  100855527: protocadherin-8-like isoform X1 [K16499]
  PCDH10 (102156925): protocadherin-10 isoform X1 [K16499]
  PCDH8 (485469): protocadherin-8 isoform X1 [K16499]
  PCDH12 (487191): protocadherin-12 [K16499]
  PCDH15 (609280): protocadherin-15 isoform X1 [K16500]
  FAT1 (475621): protocadherin Fat 1 isoform X2 [K16506]
  FAT3 (476772): protocadherin Fat 3 isoform X1 [K16506]
  FAT2 (479323): protocadherin Fat 2 [K16506]
  DCHS1 (476837): protocadherin-16 [K16507]
  DCHS2 (482659): protocadherin-23 [K16507]
  FAT4 (483834): protocadherin Fat 4 [K16669]
  WTIP (100683350): Wilms tumor protein 1-interacting protein isoform X2 [K16682]
  LIMD1 (100856566): LIM domain-containing protein 1 isoform X5 [K16682]
  AJUBA (480244): LIM domain-containing protein ajuba isoform X1 [K16682]
  NF2 (477535): merlin isoform X2 [K16684]
  WWC1 (479297): protein KIBRA [K16685]
  SAV1 (480319): scaffold protein salvador [K16686]
  YAP1 (479465): transcriptional coactivator YAP1 [K16687]
  WWTR1 (609743): WW domain-containing transcription regulator protein 1 [K16820]
  ACTR2 (481396): actin-related protein 2 isoform X2 [K17260]
  ACTR3 (403702): actin-related protein 3 [K18584]
  ACTR3B (475549): actin-related protein 3B isoform X4 [K18584]
  SHOC2 (477819): leucine-rich repeat protein SHOC2 [K19613]
  ANKRD6 (481919): ankyrin repeat domain-containing protein 6 isoform X5 [K21435]
  USH1C (610850): harmonin [K21877]
  USH1G (609705): Usher syndrome type-1G protein isoform X2 [K21878]
  TMC2 (477179): transmembrane channel-like protein 2 [K21988]
  TMC6 (483341): transmembrane channel-like protein 6 [K21988]
  TMC8 (483342): transmembrane channel-like protein 8 isoform X1 [K21988]
  TMC1 (484168): transmembrane channel-like protein 1 isoform X1 [K21988]
  TMC4 (484311): transmembrane channel-like protein 4 isoform X1 [K21988]
  TMC3 (488760): transmembrane channel-like protein 3 [K21988]
  TMC5 (489989): transmembrane channel-like protein 5 isoform X1 [K21988]
  TMC7 (489990): transmembrane channel-like protein 7 isoform X1 [K21988]
  CDH26 (485954): cadherin-like protein 26 isoform X4 [K22658]
  LIMA1 (477610): LIM domain and actin-binding protein 1 isoform X1 [K23026]
  EVL (480433): Ena/VASP-like protein [K23487]
  CTNND2 (488048): catenin delta-2 isoform X1 [K23491]
  CIB2 (491539): calcium and integrin-binding family member 2 isoform X5 [K23837]
  LHFPL5 (100856307): LHFPL tetraspan subfamily member 5 protein isoform X2 [K23893]
  LHFPL3 (119864179): LHFPL tetraspan subfamily member 3 protein isoform X1 [K23893]
  LHFPL4 (484669): LHFPL tetraspan subfamily member 4 protein [K23893]
  LHFPL6 (485998): LHFPL tetraspan subfamily member 6 protein isoform X1 [K23893]
  LHFPL1 (492075): LHFPL tetraspan subfamily member 1 protein isoform X2 [K23893]
  LHFPL2 (610427): LHFPL tetraspan subfamily member 2 protein [K23893]
  TMIE (609350): transmembrane inner ear expressed protein isoform X2 [K23907]
  PKP3 (483399): plakophilin 3 [K28841]

Name of this pathway: Cadherin signaling - Canis lupus familiaris (dog)
KEGG pathway cfa04519
